One subsystem of Minicystis-rosea (paromita98/RECONSTRUCTION-OF-GENOME-SCALE-METABOLIC-MODEL), a genome-scale metabolic model of Minicystis rosea: 13 reactions and 1 gene.

1. sucrose glucohydrolase, EC 3.2.1.20
   H2O + Sucrose => D-Glucose + D-Fructose  (cytosol)
   Genes: NZ_CP016211_1_2641071_2642690

2. Maltodextrin glucosidase (maltotriose), EC 3.2.1.20
   H2O + Amylotriose => D-Glucose + Maltose  (cytosol)
   Genes: NZ_CP016211_1_2641071_2642690

3. maltose glucohydrolase, EC 3.2.1.20
   H2O + Maltose => 2 D-Glucose  (cytosol)
   Genes: NZ_CP016211_1_2641071_2642690

4. Maltodextrin glucosidase (dextrin), EC 3.2.1.20
   5 H2O + Dextrin => 6 D-Glucose  (cytosol)
   Genes: NZ_CP016211_1_2641071_2642690

5. maltose glucohydrolase, EC 3.2.1.20
   H2O + alpha-Maltose => 2 ALPHA-D-GLUCOSE  (cytosol)
   Genes: NZ_CP016211_1_2641071_2642690

6. maltose glucohydrolase, EC 3.2.1.20
   H2O + beta-Maltose => 2 ALPHA-D-GLUCOSE  (cytosol)
   Genes: NZ_CP016211_1_2641071_2642690

7. sucrose glucohydrolase, EC 3.2.1.20
   H2O + Sucrose => beta-D-Glucose + D-Fructose  (cytosol)
   Genes: NZ_CP016211_1_2641071_2642690

8. sucrose glucohydrolase, EC 3.2.1.20
   H2O + Sucrose => D-Fructose + ALPHA-D-GLUCOSE  (cytosol)
   Genes: NZ_CP016211_1_2641071_2642690

9. maltodextrin glucosidase, EC 3.2.1.20
   3 H2O + Maltodextrin => 4 D-Glucose  (cytosol)
   Genes: NZ_CP016211_1_2641071_2642690

10. alpha or beta glcosidase (acting on maltotridecaose), EC 3.2.1.1
   Maltotridecaose-e0 + 6 H2O => D-Glucose + 6 Maltose  (extracellular space)
   Genes: NZ_CP016211_1_2641071_2642690

11. alpha or beta glcosidase (acting on maltooctaose), EC 3.2.1.1
   3 H2O + Maltooctaose-e0 => 4 Maltose  (extracellular space)
   Genes: NZ_CP016211_1_2641071_2642690

12. alpha or beta glcosidase (acting on maltohexose), EC 3.2.1.1
   2 H2O + Maltohexaose-e0 => 3 Maltose  (extracellular space)
   Genes: NZ_CP016211_1_2641071_2642690

13. alpha or beta glcosidase (acting on maltoundecaose), EC 3.2.1.1
   5 H2O + Maltoundecaose-e0 => D-Glucose + 5 Maltose  (extracellular space)
   Genes: NZ_CP016211_1_2641071_2642690

Subsystem: starch degradation I